Amino Acid Metabolism in Helicobacter ailurogastricus
Subsystem of EMBL GEMs Helicobacter ailurogastricus, a genome-scale metabolic model of Helicobacter ailurogastricus. It holds 6 reactions and 5 genes.
The model file names no subsystems; reactions are grouped by the subsystem or pathway that their identifiers have in BiGG, VMH, KEGG or MetaCyc, so a group may be only a fragment of its pathway.

reaction | equation | compartment | EC | gene rule | PMID
ALAD_L: L-alanine dehydrogenase | L-Alanine + H2O + NAD+ => H+ + NADH + Ammonium + Pyruvate | cytosol | 1.4.1.1 | HAL07_RS03270 | -
CSPMDDH: Carboxyspermidine dehydrogenase | L-Aspartate 4-semialdehyde + H+ + NADPH + Putrescine => H2O + NADP+ + Carboxyspermidine | cytosol | 1.5.1.43 | HAL07_RS04110 | -
CSPMDDC: Carboxynorspermidine decarboxylase | H+ + Carboxyspermidine => CO2 + Spermidine | cytosol | 4.1.1.96 | nspC | -
PLPS: Pyridoxal-5-phosphate synthase | Glyceraldehyde 3-phosphate + L-Glutamine + Alpha-D-Ribose 5-phosphate => L-Glutamate + H+ + 3 H2O + Phosphate + Pyridoxal 5'-phosphate | cytosol | - | - | -
ORNTAC: Ornithine transacetylase | N2-Acetyl-L-ornithine + L-Glutamate <=> N-Acetyl-L-glutamate + Ornithine | cytosol | 2.3.1.35 | HAL07_RS06685 | -
PUTA3 | L-Glutamate 5-semialdehyde + H2O + NAD+ => L-Glutamate + 2 H+ + NADH | cytosol | 1.2.1.88 | HAL07_RS00500 | -